# Lipoic acid metabolism - Falsihalocynthiibacter arcticus
KEGG pathway hat00785
Organism: Falsihalocynthiibacter arcticus (Prokaryotes > Bacteria > Alphaproteobacteria > Falsihalocynthiibacter)
Projected from a reference pathway through KEGG orthologs, so not all of it need apply to this organism.
Only part of this genome's gene assignments is listed here.
Class: Metabolism > Metabolism of cofactors and vitamins

## Pyruvate oxidation, pyruvate => acetyl-CoA (module M00307, complete in this genome)
1) Pyruvate + Thiamin diphosphate => 2-(alpha-Hydroxyethyl)thiamine diphosphate. Pyruvate + Thiamin diphosphate <=> 2-(alpha-Hydroxyethyl)thiamine diphosphate + CO2 (R00014, EC 1.2.4.1). Catalysed by pyruvate dehydrogenase E1 component subunit alpha: RC74_15010; pyruvate dehydrogenase E1 component subunit beta: RC74_15005; pyruvate dehydrogenase E1 component: RC74_13610.
2) 2-(alpha-Hydroxyethyl)thiamine diphosphate + Enzyme N6-(lipoyl)lysine <=> [Dihydrolipoyllysine-residue acetyltransferase] S-acetyldihydrolipoyllysine + Thiamin diphosphate (R03270, EC 1.2.4.1). Catalysed by pyruvate dehydrogenase E1 component subunit alpha: RC74_15010; pyruvate dehydrogenase E1 component subunit beta: RC74_15005; pyruvate dehydrogenase E1 component: RC74_13610.
3) [Dihydrolipoyllysine-residue acetyltransferase] S-acetyldihydrolipoyllysine => Acetyl-CoA + Enzyme N6-(dihydrolipoyl)lysine. Acetyl-CoA + Enzyme N6-(dihydrolipoyl)lysine <=> CoA + [Dihydrolipoyllysine-residue acetyltransferase] S-acetyldihydrolipoyllysine (R02569, EC 2.3.1.12). Catalysed by pyruvate dehydrogenase E2 component (dihydrolipoyllysine-residue acetyltransferase): RC74_15000.
- Alternative to steps 1-3: Pyruvate => Acetyl-CoA. Pyruvate + CoA + NAD+ <=> Acetyl-CoA + CO2 + NADH + H+ (R00209, EC 1.2.1.104). Catalysed by pyruvate dehydrogenase E1 component subunit alpha: RC74_15010; pyruvate dehydrogenase E1 component subunit beta: RC74_15005; pyruvate dehydrogenase E1 component: RC74_13610; dihydrolipoyl dehydrogenase: RC74_09310, RC74_15180; pyruvate dehydrogenase E2 component (dihydrolipoyllysine-residue acetyltransferase): RC74_15000.
4) Enzyme N6-(dihydrolipoyl)lysine <=> Enzyme N6-(lipoyl)lysine. Enzyme N6-(dihydrolipoyl)lysine + NAD+ <=> Enzyme N6-(lipoyl)lysine + NADH + H+ (R07618, EC 1.8.1.4). Catalysed by dihydrolipoyl dehydrogenase: RC74_09310, RC74_15180.

## Glycine cleavage system (module M00621, partly present)
1) Glycine + Lipoylprotein => [Protein]-S8-aminomethyldihydrolipoyllysine + CO2. Reaction R03425.
2) [Protein]-S8-aminomethyldihydrolipoyllysine + Tetrahydrofolate <=> Dihydrolipoylprotein + 5,10-Methylenetetrahydrofolate + Ammonia (R04125, EC 2.1.2.10). Catalysed by glycine cleavage system T protein (aminomethyltransferase): gcvT (RC74_01535).
3) Dihydrolipoylprotein <=> Lipoylprotein. Dihydrolipoylprotein + NAD+ <=> Lipoylprotein + NADH + H+ (R03815, EC 1.8.1.4). Catalysed by dihydrolipoyl dehydrogenase: RC74_09310, RC74_15180.
4) From the substrate of step 2: Glycine + Tetrahydrofolate => Ammonia + 5,10-Methylenetetrahydrofolate. Glycine + Tetrahydrofolate + NAD+ <=> 5,10-Methylenetetrahydrofolate + Ammonia + CO2 + NADH + H+ (R01221, EC 1.4.1.27). Catalysed by dihydrolipoyl dehydrogenase: RC74_09310, RC74_15180; glycine cleavage system T protein (aminomethyltransferase): gcvT; glycine cleavage system H protein: RC74_01530.

## Further reactions
- 2-Oxoglutarate + Thiamin diphosphate => 3-Carboxy-1-hydroxypropyl-ThPP. 2-Oxoglutarate + Thiamin diphosphate <=> 3-Carboxy-1-hydroxypropyl-ThPP + CO2 (R00621, EC 1.2.4.2). Catalysed by 2-oxoglutarate dehydrogenase E1 component: sucA (RC74_09325).
- 3-Carboxy-1-hydroxypropyl-ThPP + Enzyme N6-(lipoyl)lysine <=> [Dihydrolipoyllysine-residue succinyltransferase] S-succinyldihydrolipoyllysine + Thiamin diphosphate (R03316, EC 1.2.4.2). Catalysed by 2-oxoglutarate dehydrogenase E1 component: sucA.

## Modules complete in this genome
- Pyruvate oxidation, pyruvate => acetyl-CoA (M00307)
